D-galactose degradation I (Leloir pathway)

Organism: Malus domestica
Source: MdomesticaCyc enzyme list, placed on PMN pathways by enzyme name (computationally predicted pathway/genome database)

Steps:
1. UDP-α-D-galactose <=> UDP-α-D-glucose (EC 5.1.3.2; UDPGLUCEPIM-RXN)
   enzyme: UDP-glucose 4-epimerase, encoded by MD04G1064600, MD06G1108600, MD14G1129500, MD16G1150400
   follows step 4
2. β-D-galactopyranose => α-D-galactopyranose (EC 5.1.3.3; ALDOSE1EPIM-RXN)
   enzyme: aldose 1-epimerase, encoded by MD06G1189900, MD06G1227800, MD14G1196700, MD14G1236900, MD17G1048800
3. α-D-galactopyranose + ATP => H+ + α-D-galactose 1-phosphate + ADP (EC 2.7.1.6; GALACTOKIN-RXN)
   enzyme: galactokinase, encoded by MD09G1275000, MD13G1150000, MD16G1150400
4. UDP-α-D-glucose + α-D-galactose 1-phosphate => UDP-α-D-galactose + α-D-glucopyranose 1-phosphate (EC 2.7.7.12; GALACTURIDYLYLTRANS-RXN)
   enzyme: UDP-glucose:alpha-D-galactose-1-phosphate uridylyltransferase, encoded by MD12G1003100
   follows step 1
5. α-D-glucopyranose 1-phosphate <=> D-glucopyranose 6-phosphate (EC 5.4.2.2; PHOSPHOGLUCMUT-RXN)
   enzyme: phosphoglucomutase, encoded by MD01G1108200, MD01G1192300, MD07G1174200, MD09G1257200, MD12G1100300, MD13G1021000, MD16G1022300, MD16G1023700, MD00G1003800

Genes (21): MD04G1064600, MD06G1108600, MD14G1129500, MD16G1150400, MD06G1189900, MD06G1227800, MD14G1196700, MD14G1236900, MD17G1048800, MD09G1275000, MD13G1150000, MD12G1003100, MD01G1108200, MD01G1192300, MD07G1174200, MD09G1257200, MD12G1100300, MD13G1021000, MD16G1022300, MD16G1023700, MD00G1003800

Identifier: PWY-6317
Synonyms: Leloir pathway
Pathway class: Galactose Degradation
Linked pathways: β-D-galactopyranose -> lactose degradation III; α-D-glucopyranose 1-phosphate -> glucose and glucose-1-phosphate degradation; D-glucopyranose 6-phosphate -> glycolysis I (from glucose 6-phosphate)
Evidence in the reference record: experimental

Summary (from the reference record of this pathway):
Summary from MetaCyc: The enzymes of the Leloir pathway (here named galactose degradation I (Leloir pathway)) catalyze the conversion of D-galactose to the more metabolically versatile D-glucopyranose 6-phosphate. This pathway is required since galactose itself cannot be used for glycolysis directly. In most organisms five enzymes are required to catalyze this conversion: a galactose-1-epimerase, a galactokinase, a galactose-1-phosphate uridylyltransferase, a UDP-glucose 4-epimerase, and a β-phosphoglucomutase. Galactose-1-epimerase participates by producing the galactokinase substrate α-D-galactose from its β-anomer [PMID 8647345]. The only product of this pathway is β-D-glucose 6-phosphate. The other product, UDP-α-D-glucose, is consumed by galactose-1-phosphate uridylyltransferase, forming a cycle. The cycle requires an initial amount of UDP-α-D-glucose, which is produced by EC 2.7.7.9, UTP—glucose-1-phosphate uridylyltransferase. The only difference between this pathway and the one described in D-galactose degradation V (Leloir pathway) is at the end of the pathway. Here α-D-glucose 1-phosphate first mutarotates spontaneously to form β-D-glucose 1-phosphate, which is converted to β-D-glucose 6-phosphate by EC 5.4.2.6, β-phosphoglucomutase. In D-galactose degradation V (Leloir pathway) α-D-glucose 1-phosphate is converted directly to D-glucopyranose 6-phosphate by the action of EC 5.4.2.2, phosphoglucomutase (α-D-glucose-1,6-bisphosphate-dependent) or EC 5.4.2.5, phosphoglucomutase (glucose-cofactor).
